CTP biosynthesis via de novo pathway in Neohortaea acidophila

Class: Pyrimidine metabolism. Proteins placed by automatic annotation (unreviewed entries).

Sub-pathway: CTP from UDP
Step 2 of 2: CTP synthase (glutamine hydrolyzing) (EC 6.3.4.2). Genes: BDY17DRAFT_299459 (A0A6A6PP49)
  UTP + L-glutamine + ATP + H2O = CTP + L-glutamate + ADP + phosphate + 2 H(+) [RHEA:26426]
